Reactions with no subsystem in Eubacterium siraeum 70 3
Subsystem of AGORA2 Eubacterium siraeum 70 3, a genome-scale metabolic model of Eubacterium siraeum 70 3, version 2.01. It holds 5 reactions and 10 genes.

reaction | equation | compartment | EC | gene rule | PMID
ATP synthase (four protons for one ATP) | ADP [cytosol] + 4 H+ [extracellular space] + phosphate [cytosol] -> ATP [cytosol] + H2O [cytosol] + 3 H+ [cytosol] | several | 3.6.3.14 | 657319.3.peg.311 and 657319.3.peg.312 and 657319.3.peg.313 and 657319.3.peg.314 and 657319.3.peg.315 and 657319.3.peg.317 and 657319.3.peg.318 and 657319.3.peg.320 | -
hydrogen:ferredoxin oxidoreductase | Reduced ferredoxin -> Oxidized ferredoxin + Hydrogen | cytosol | 1.12.7.2 | - | -
nitrite Reductase (NADH) | 5 H+ + 3 NADH + Nitrite -> 2 H2O + 3 NAD+ + Ammonium | cytosol | 1.7.1.15 | 657319.3.152_54.peg or 657319.3.153_53.peg | -
Nitrite reductase (NADP) | 5 H+ + 3 NADPH + Nitrite -> 2 H2O + 3 NADP+ + Ammonium | cytosol | 1.7.1.4 | 657319.3.152_54.peg or 657319.3.153_53.peg | -
biomass525 | 0.0078094 acyl carrier protein + 0.092476 Peptidoglycan polymer (n subunits) + 0.50006 L-alanine + 0.0078094 S-Adenosyl-L-methionine + 0.28827 L-arginine + 0.23468 L-asparagine + 0.23468 L-aspartate + 40.1701 ATP + 0.0078094 calcium(2+) + 0.0078094 Chloride + 0.0078094 CoA + 0.0078094 Co2+ + 0.12988 CTP + 0.0078094 Cu2+ + 0.08898 L-cysteine + 0.011747 dATP + 0.011747 dCTP + 0.011747 dGTP + DNA replication + 0.011747 dTTP + 0.0078094 FAD + 0.0078094 Fe2+ + 0.0078094 Fe3+ + 0.25601 L-glutamine + 0.25601 L-glutamate + 0.5958 Glycine + 0.001806 glycerol teichoic acid (n=45), linked, unsubstituted + 0.001806 glycerol teichoic acid (n=45), linked, D-ala substituted + 0.001806 glycerol teichoic acid (n=45), linked, glucose substituted + 0.2091 GTP + 34.7965 H2O + 0.092623 L-histidine + 0.28255 L-isoleucine + 0.0078094 potassium + 0.43866 L-leucine + 0.33355 L-lysine + 0.14934 L-methionine + 0.0078094 magnesium + 0.0078094 Mn2+ + 0.0078094 NAD+ + 0.0078094 NADP+ + 0.18056 L-phenylalanine + 0.21543 L-proline + Protein biosynthesis + 0.0078094 Pyridoxal 5-phosphate + 0.0078094 Riboflavin + RNA transcription + 0.2097 L-serine + 0.0078094 sulfate + 0.001885 minor teichoic acid (acetylgalactosamine glucose phosphate, n=30) + 0.24665 L-threonine + 0.055157 L-tryptophan + 0.13425 L-tyrosine + 0.092476 Undecaprenyl diphosphate + 0.14027 UTP + 0.4116 L-valine + 0.0078094 Zinc -> 0.092476 Peptidoglycan polymer (n-1 subunits) + 40 ADP + 0.0078094 apoprotein + Produced biomass + 40 H+ + 39.9922 phosphate + 0.6024 Diphosphate | cytosol | - | - | -